One carbon pool by folate - Natronocytophaga cellulosiphila ABcell3
KEGG pathway ncel00670
Organism: Natronocytophaga cellulosiphila ABcell3
Derived from the reference map by orthology, which does not show that the pathway is active here.
Only part of this genome's gene assignments is listed here.
Class: Metabolism > Metabolism of cofactors and vitamins

Reactions:
  S-Adenosyl-L-homocysteine => L-Homocysteine. S-Adenosyl-L-homocysteine + H2O <=> Adenosine + L-Homocysteine (R00192, EC 3.13.2.1). Catalysed by adenosylhomocysteinase: ahcY (RCC89_20090).
  Tetrahydrofolate <=> 5,10-Methylenetetrahydrofolate. [Protein]-S8-aminomethyldihydrolipoyllysine + Tetrahydrofolate <=> Dihydrolipoylprotein + 5,10-Methylenetetrahydrofolate + Ammonia (R04125, EC 2.1.2.10). Catalysed by glycine cleavage system T protein (aminomethyltransferase): gcvT (RCC89_20890).
  5,10-Methenyltetrahydrofolate => Folinic acid. Folinic acid <=> 5,10-Methenyltetrahydrofolate + H2O (R02300, EC 2.1.2.10). Catalysed by glycine cleavage system T protein (aminomethyltransferase): gcvT.
  10-Formyltetrahydrofolate => Tetrahydrofolate. 10-Formyltetrahydrofolate + H2O <=> Formate + Tetrahydrofolate (R00944, EC 3.5.1.10). Catalysed by formyltetrahydrofolate deformylase: purU (RCC89_02610).

Other genes on the map:
  lpdA (RCC89_09595): dihydrolipoyl dehydrogenase [K00382; EC 1.8.1.4]
  lpdA (RCC89_20290): dihydrolipoyl dehydrogenase [K00382; EC 1.8.1.4]
